Organism: Tripterygium wilfordii
Source: MapMan bin assignment (PLAZA 5.0)

Genes assigned to this bin (3):
- TWI15G1061
- TWI15G1203
- TWI81G0502

MapMan bin: DNA damage response > nucleotide excision repair (NER) > multi-functional TFIIh complex > core module > subunit SSL2/XPB
Identifier: 14.6.3.2.3
Parent bin: DNA damage response > nucleotide excision repair (NER) > multi-functional TFIIh complex > core module
